CTP biosynthesis via de novo pathway in Flagellimonas hadalis

Class: Pyrimidine metabolism. Proteins placed by automatic annotation (unreviewed entries).

Sub-pathway: UDP from UMP (UMPK route)
Step 1 of 1: UMP kinase (EC 2.7.4.22). Genes: pyrH (FOT42_007335, A0A5N5IQP4)
  UMP + ATP = UDP + ADP [RHEA:24400]

Sub-pathway: CTP from UDP
Step 2 of 2: CTP synthase (glutamine hydrolyzing) (EC 6.3.4.2). Genes: pyrG (FOT42_014505, A0A5N5J184)
  UTP + L-glutamine + ATP + H2O = CTP + L-glutamate + ADP + phosphate + 2 H(+) [RHEA:26426]
  UTP + NH4(+) + ATP = CTP + ADP + phosphate + 2 H(+) [RHEA:16597]
  L-glutamine + H2O = L-glutamate + NH4(+) [RHEA:15889]
